Pathway: Phenylalanine metabolism - Acinonyx jubatus (cheetah)
KEGG pathway aju00360
Organism: Acinonyx jubatus (cheetah) (Eukaryotes > Animals > Mammals > Carnivora)
Genes are placed on KEGG's reference pathway by orthology. The organism may not use every step.
Class: Metabolism > Amino acid metabolism

[Reactions]
Phenylacetyl-CoA => Phenylacetylglycine. Phenylacetyl-CoA + Glycine <=> Phenylacetylglycine + CoA (R05841, EC 2.3.1.192). Catalysed by glycine N-phenylacetyltransferase: GLYAT (113592388).
Phenylpyruvate <=> L-Phenylalanine. L-Phenylalanine + 2-Oxoglutarate <=> Phenylpyruvate + L-Glutamate (R00694, EC 2.6.1.1, 2.6.1.5). Catalysed by tyrosine aminotransferase: TAT (106987553); aspartate aminotransferase, cytoplasmic: GOT1 (106966849), GOT1L1 (106978384); aspartate aminotransferase, mitochondrial: GOT2 (106977054).
Phenylpyruvate => 2-Hydroxyphenylacetate. Phenylpyruvate + Oxygen <=> 2-Hydroxyphenylacetate + CO2 (R01372, EC 1.13.11.27). Catalysed by 4-hydroxyphenylpyruvate dioxygenase: HPD (106967552).
Phenylacetaldehyde <=> Phenylacetic acid. Phenylacetaldehyde + NAD+ + H2O <=> Phenylacetic acid + NADH + H+ (R02536, EC 1.2.1.5). Catalysed by aldehyde dehydrogenase (NAD(P)+): ALDH3B1 (106971094), ALDH3B2 (106971159), ALDH3A1 (106981410).
Phenylacetaldehyde <=> Phenylacetic acid. Phenylacetaldehyde + NADP+ + H2O <=> Phenylacetic acid + NADPH + H+ (R02537, EC 1.2.1.5). Catalysed by aldehyde dehydrogenase (NAD(P)+): ALDH3B1, ALDH3B2, ALDH3A1.
Phenylpyruvate <=> 2-Hydroxy-3-phenylpropenoate (R01378, EC 5.3.2.1). Catalysed by phenylpyruvate tautomerase: MIF (106988287).
L-Phenylalanine => Phenylpyruvate. L-Phenylalanine + H2O + Oxygen <=> Phenylpyruvate + Ammonia + Hydrogen peroxide (R00689, EC 1.4.3.2). Catalysed by L-amino-acid oxidase: 106970164, IL4I1 (106983121).
L-Phenylalanine => Phenethylamine. L-Phenylalanine <=> Phenethylamine + CO2 (R00699, EC 4.1.1.28). Catalysed by aromatic-L-amino-acid/L-tryptophan decarboxylase: DDC (106968187).
Phenethylamine <=> Phenylacetaldehyde. Phenethylamine + Oxygen + H2O <=> Phenylacetaldehyde + Ammonia + Hydrogen peroxide (R02613, EC 1.4.3.21, 1.4.3.4). Catalysed by monoamine oxidase: 106972520, MAOB (106972743); primary-amine oxidase: AOC2 (106972620), AOC3 (106989832), 113598066.
L-Phenylalanine => L-Tyrosine. Tetrahydrobiopterin + L-Phenylalanine + Oxygen <=> Dihydrobiopterin + L-Tyrosine + H2O (R01795, EC 1.14.16.1). Catalysed by phenylalanine-4-hydroxylase: PAH (106971908).
